23S rRNA modification in Desulfomarina profundi KT2

Genome GCF_019703855.1 (Thermodesulfobacteriota); 8 of 12 orthologous groups present.

- RlmE, 23S rRNA U2552 (ribose-2'-O)-methylase RlmE/FtsJ (COG0293; EC 2.1.1.166): LO777_RS03445 (WP_228856167.1, 204 aa)
- RlmH, 23S rRNA pseudoU1915 N3-methylase RlmH (COG1576; EC 2.1.1.177): LO777_RS07905 (WP_228856971.1, 154 aa)
- RlmK, 23S rRNA G2069 N7-methylase RlmK or C1962 C5-methylase RlmI (COG1092; EC 2.1.1.264): LO777_RS17020 (WP_228855039.1, 524 aa), LO777_RS18830 (WP_228855361.1, 515 aa)
- RlmL, 23S rRNA G2445 N2-methylase RlmL (COG0116; EC 2.1.1.173): LO777_RS17020 (WP_228855039.1, 524 aa), LO777_RS17025 (WP_228855040.1, 193 aa)
- RlmN, 23S rRNA A2503 and tRNA A37 adenine C2-methylase RlmN (COG0820; EC 2.1.1.192): LO777_RS07365 (WP_228856875.1, 357 aa)
- RlhA, 23S rRNA C2501 and tRNA U34 5'-hydroxylation protein RlhA/YrrN/YrrO (COG0826): LO777_RS04005 (WP_228856273.1, 423 aa), LO777_RS04975 (WP_228856442.1, 734 aa), LO777_RS16295 (WP_228854908.1, 610 aa)
- RluA, 23S rRNA- or tRNA-specific pseudouridine synthase RluA (COG0564; EC 5.4.99.28;EC 5.4.99.29): LO777_RS04430 (WP_228856350.1, 322 aa), LO777_RS10045 (WP_228853785.1, 214 aa), LO777_RS18830 (WP_228855361.1, 515 aa)
- YhaM, 23S rRNA maturation 3'-5' exoribonuclease YhaM (COG3481): LO777_RS00105 (WP_228855569.1, 346 aa)
Not found in this genome: RlmF (COG3129), RlmJ (COG2961), RlmM (COG2933), MrnC (COG1939)
